methyl indole-3-acetate interconversion

Organism: Arabidopsis lyrata
Source: AlyrataCyc enzyme list, placed on PMN pathways by enzyme name (computationally predicted pathway/genome database)

Steps:
1. S-adenosyl-L-methionine + (indol-3-yl)acetate => methyl (indol-3-yl)acetate + S-adenosyl-L-homocysteine (EC 2.1.1.278; RXN-9825)
   enzyme: indole-3-acetate carboxyl methyltransferase, encoded by AL8G30800
   follows step 2
2. methyl (indol-3-yl)acetate + H2O => (indol-3-yl)acetate + methanol (EC 3.1.1.1; RXN0A-10711)
   enzyme: Carboxylesterase, encoded by AL7G52260, AL7G13930, AL6G12260, AL3G22390, AL6G43620, AL4G13580, AL4G13540, AL5G30590, AL5G20150, AL2G28330, AL4G13590, AL8G34410, AL4G13570, AL7G13920, AL7G38050, AL7G52620
   enzyme: carboxylesterase, encoded by AL6G25710, AL7G31310, AL6G13100, AL6G25010, AL7G48560, AL7G31320, AL6G39750, AL3G15500, AL6G38170, AL5G27410, AL3G26510, AL5G16550, AL3G41460, AL6G16660, AL6G26960, AL4G32470, AL1G61000, AL4G44780, AL2G30700, AL2G27540, AL5G45800, AL5G27420, AL5G28120, AL5G33080, AL1G31770, AL1G57030, AL5G13310, AL1G53720, AL4G44770, AL1G62630, AL8G39000, AL8G27680, AL1G62690, AL1G57040, AL1G62670, AL1G57070, AL6G34800

Genes (54): AL8G30800, AL7G52260, AL6G25710, AL7G31310, AL7G13930, AL6G13100, AL6G25010, AL7G48560, AL7G31320, AL6G39750, AL3G15500, AL6G38170, AL6G12260, AL5G27410, AL3G26510, AL5G16550, AL3G41460, AL3G22390, AL6G16660, AL6G26960, AL6G43620, AL4G13580, AL4G32470, AL4G13540, AL1G61000, AL4G44780, AL2G30700, AL2G27540, AL5G45800, AL5G27420, AL5G28120, AL5G33080, AL5G30590, AL5G20150, AL2G28330, AL1G31770, AL1G57030, AL5G13310, AL1G53720, AL4G44770, AL4G13590, AL1G62630, AL8G39000, AL8G34410, AL8G27680, AL1G62690, AL4G13570, AL1G57040, AL1G62670, AL1G57070, AL7G13920, AL7G38050, AL7G52620, AL6G34800

Identifier: PWY0A-6303
Synonyms: MeIAA interconversion; Methyl IAA biosynthesis; MeIAA biosynthesis
Pathway class: Auxin Biosynthesis
Linked pathways: (indol-3-yl)acetate -> indole-3-acetate biosynthesis II
Evidence in the reference record: experimental
References: PMID 16169896, 18467465, 19369216

Summary (from the reference record of this pathway):
Indole-3-acetic acid (IAA) is an abundant form of the potent phytohormone auxin. It affects many aspects of plant growth and development and also participates in responses to biotic and abiotic stimuli [PMID 15749753, 18541211]. IAA can be conjugated to a number of small molecules, including sugars and amino acids and it can be modified with additional functional groups, including a methyl group. All of these additions, including methylation, can affect the biological activity and biochemical properties of this important hormone [PMID 15749753]. The biological relevance of methyl IAA (MeIAA) is still under investigation. The addition of a methyl group to IAA converts it from an acid to a nonpolar compound and should enable it to cross membranes more easily. [PMID 18467465]. Some experiments suggest that MeIAA is an inactive form of IAA [PMID 18467465]. On the other hand, several studies have shown that the exogenous application of MeIAA can cause auxin-like phenotypic changes in plants, and, in some cases, the phenotypes are even stronger than when IAA is applied directly [PMID 16169896, 17926040]. Therefore, if MeIAA is inactive, this suggests that plants must have adequate levels of MeIAA methylesterase activity to convert exogenously applied MeIAA to IAA. Endogenous MeIAA, like methyl salicylate [PMID 17916738], may be a transport form of the hormone that is moved from its site of production to a site of auxin activity and then transformed into active IAA by methylesterases [PMID 18467465]. MeIAA is difficult to detect in plants [PMID 16169896, 18467465], and this compound only accumulates at very low levels in Arabidopsis [PMID 18367217] however it has been observed in a number of plant species (catalogued in KNApSAcK). In addition, the phenotypic effects caused by changes the levels of IAMT or MES activity in plants argue that this pathway is important for normal plant growth and development [PMID 16169896, 18467465]. Additional work will be needed to clarify the biological role of MeIAA and to identify the taxonomic distribution of this pathway that can reversibly methylate an important regulator of plant growth, development, and environmental response. Please note: Neither MeIAA nor MeIAA methylesterase activity have been experimentally verified in Populus trichocarpa or Picea glauca even though both have active IAA methyltransferases [PMID 17499822, 19369216]. However, it seems likely that the back reaction occurs. Notably, Populus trichocarpa and other Picea species do have predicted proteins with high similarity to the MeIAA methylesterase from Arabidopsis.
